Sphingolipid metabolism - Durio zibethinus (durian)
KEGG pathway dzi00600
Organism: Durio zibethinus (durian) (Eukaryotes > Plants > Eudicots > Mallow family)
Derived from the reference map by orthology, which does not show that the pathway is active here.
Class: Metabolism > Lipid metabolism

Sphingosine biosynthesis (module M00099, complete in this genome):
1) Palmitoyl-CoA => 3-Dehydrosphinganine. Palmitoyl-CoA + L-Serine <=> 3-Dehydrosphinganine + CoA + CO2 (R01281, EC 2.3.1.50). Catalysed by serine palmitoyltransferase: 111275353, 111278890, 111285217, 111314070, 111316513.
2) 3-Dehydrosphinganine => Sphinganine. Sphinganine + NADP+ <=> 3-Dehydrosphinganine + NADPH + H+ (R02978, EC 1.1.1.102). Catalysed by 3-dehydrosphinganine reductase: 111293452, 111293453, 111299531, 111309883, 111314746.
3) Sphinganine => Dihydroceramide. Acyl-CoA + Sphinganine <=> CoA + Dihydroceramide (R06517, EC 2.3.1.291, 2.3.1.297). Catalysed by very-long-chain ceramide synthase: 111281471, 111290672, 111318207; ceramide synthase: 111283138, 111296248, 111308039, 111308933.
4) Dihydroceramide => N-Acylsphingosine. Dihydroceramide + 2 Ferrocytochrome b5 + Oxygen + 2 H+ <=> N-Acylsphingosine + 2 Ferricytochrome b5 + 2 H2O (R06519, EC 1.14.19.17). Catalysed by sphingolipid 4-desaturase/C4-monooxygenase: 111278185, 111280753.
5) N-Acylsphingosine => Sphingosine. N-Acylsphingosine + H2O <=> Fatty acid + Sphingosine (R01494, EC 3.5.1.23). Catalysed by neutral ceramidase: 111285791, 111303711, 111310867, 111312011.

Sphingosine degradation (module M00100, complete in this genome):
1) Sphingosine => Sphingosine 1-phosphate. Sphingosine + ATP <=> Sphingosine 1-phosphate + ADP (R01926, EC 2.7.1.91). Catalysed by sphingosine kinase: SPHK1 (111275101).
2) Sphingosine 1-phosphate => Ethanolamine phosphate. Sphingosine 1-phosphate <=> Ethanolamine phosphate + Hexadecenal (R06516, EC 4.1.2.27). Catalysed by sphinganine-1-phosphate aldolase: 111287330, 111318017.

Further reactions:
- Dihydroceramide => Sphinganine. Dihydroceramide + H2O <=> Fatty acid + Sphinganine (R06518, EC 3.5.1.23). Catalysed by dihydroceramidase: 111278307, 111288484; neutral ceramidase: 111285791, 111303711, 111310867, 111312011.
- Sphinganine => Sphinganine 1-phosphate. ATP + Sphinganine <=> ADP + Sphinganine 1-phosphate (R02976, EC 2.7.1.91). Catalysed by sphingosine kinase: SPHK1.
- Sphinganine 1-phosphate => Ethanolamine phosphate. Sphinganine 1-phosphate <=> Ethanolamine phosphate + Hexadecanal (R02464, EC 4.1.2.27). Catalysed by sphinganine-1-phosphate aldolase: 111287330, 111318017.
- Sphinganine => Phytosphingosine. Sphinganine + 2 Ferrocytochrome b5 + Oxygen + 2 H+ <=> Phytosphingosine + 2 Ferricytochrome b5 + H2O (R06525, EC 1.14.18.5). Catalysed by sphinganine C4-monooxygenase: 111282648, 111288707, 111311186, 111317614, 111317617, 111317618, 111317619, 111317620, 111317621, 111317759, 111317760, 111317762, 111317763.
- Phytoceramide => Phytosphingosine. Phytoceramide + H2O <=> Fatty acid + Phytosphingosine (R06528, EC 3.5.1.23). Catalysed by neutral ceramidase: 111285791, 111303711, 111310867, 111312011.
- Dihydroceramide => Phytoceramide. Dihydroceramide + 2 Ferrocytochrome b5 + Oxygen + 2 H+ <=> Phytoceramide + 2 Ferricytochrome b5 + H2O (R06526, EC 1.14.18.5). Catalysed by sphinganine C4-monooxygenase: 111282648, 111288707, 111311186, 111317614, 111317617, 111317618, 111317619, 111317620, 111317621, 111317759, 111317760, 111317762, 111317763.
- N-Acylsphingosine => Ceramide 1-phosphate. ATP + N-Acylsphingosine <=> ADP + Ceramide 1-phosphate (R01495, EC 2.7.1.138). Catalysed by ceramide kinase: 111290010, 111290446.
- Digalactosylceramide => Galactosylceramide. Digalactosylceramide + H2O <=> Galactosylceramide + D-Galactose (R04019, EC 3.2.1.22). Catalysed by alpha-galactosidase: 111274247, 111281622, 111281926, 111282053, 111293625, 111308381, 111309183, 111310037, 111315863, 111315867, 111318759.
- Sphingosine => N-Acylsphingosine. Acyl-CoA + Sphingosine <=> CoA + N-Acylsphingosine (R01496, EC 2.3.1.291, 2.3.1.297). Catalysed by very-long-chain ceramide synthase: 111281471, 111290672, 111318207; ceramide synthase: 111283138, 111296248, 111308039, 111308933.
- Glucosylceramide => N-Acylsphingosine. Glucosylceramide + H2O <=> D-Glucose + N-Acylsphingosine (R01498, EC 3.2.1.45). Catalysed by non-lysosomal glucosylceramidase: 111276772, 111276773, 111279931, 111307886, 111308562.
- Lactosylceramide => Glucosylceramide. Lactosylceramide + H2O <=> Glucosylceramide + D-Galactose (R03355, EC 3.2.1.23). Catalysed by beta-galactosidase: 111309977; beta-galactosidase: 111274640, 111280838.
- Gangliotriaosylceramide-II3 sulfate => Lactosylceramide sulfate. Gangliotriaosylceramide-II3 sulfate + H2O <=> Lactosylceramide sulfate + N-Acetyl-D-galactosamine (R12963, EC 3.2.1.52). Catalysed by hexosaminidase: 111277060, 111293799, 111294306, 111294307, 111296981, 111310241.
- Globoside => alpha-D-Galactosyl-(1->4)-beta-D-galactosyl-(1->4)-beta-D-glucosyl-(1<->1)-ceramide. alpha-D-Galactosyl-(1->4)-beta-D-galactosyl-(1->4)-beta-D-glucosyl-(1<->1)-ceramide + N-Acetyl-D-galactosamine <=> Globoside + H2O (R04184, EC 3.2.1.52). Catalysed by hexosaminidase: 111277060, 111293799, 111294306, 111294307, 111296981, 111310241.
- alpha-D-Galactosyl-(1->4)-beta-D-galactosyl-(1->4)-beta-D-glucosyl-(1<->1)-ceramide => Lactosylceramide. alpha-D-Galactosyl-(1->4)-beta-D-galactosyl-(1->4)-beta-D-glucosyl-(1<->1)-ceramide + H2O <=> D-Galactose + Lactosylceramide (R03618, EC 3.2.1.22). Catalysed by alpha-galactosidase: 111274247, 111281622, 111281926, 111282053, 111293625, 111308381, 111309183, 111310037, 111315863, 111315867, 111318759.
- D-Galactosyl-N-acetyl-D-galactosaminyl-(N-acetylneuraminyl)-D-galactosyl-D-glucosylceramide => N-Acetyl-D-galactosaminyl-(N-acetylneuraminyl)-D-galactosyl-D-glucosylceramide. D-Galactosyl-N-acetyl-D-galactosaminyl-(N-acetylneuraminyl)-D-galactosyl-D-glucosylceramide + H2O <=> N-Acetyl-D-galactosaminyl-(N-acetylneuraminyl)-D-galactosyl-D-glucosylceramide + D-Galactose (R04633, EC 3.2.1.23). Catalysed by beta-galactosidase: 111274640, 111280838.
- N-Acetyl-D-galactosaminyl-(N-acetylneuraminyl)-D-galactosyl-D-glucosylceramide => GM3. N-Acetyl-D-galactosaminyl-(N-acetylneuraminyl)-D-galactosyl-D-glucosylceramide + H2O <=> GM3 + N-Acetyl-D-galactosamine (R04586, EC 3.2.1.52). Catalysed by hexosaminidase: 111277060, 111293799, 111294306, 111294307, 111296981, 111310241.
- GA1 => GA2. GA1 + H2O <=> GA2 + D-Galactose (R05112, EC 3.2.1.23). Catalysed by beta-galactosidase: 111274640, 111280838.
- GA2 => Lactosylceramide. GA2 + H2O <=> Lactosylceramide + N-Acetyl-D-galactosamine (R03492, EC 3.2.1.52). Catalysed by hexosaminidase: 111277060, 111293799, 111294306, 111294307, 111296981, 111310241.
- D-Glucosylsphingosine => Sphingosine. D-Glucosylsphingosine + H2O <=> D-Glucose + Sphingosine (R13178, EC 3.2.1.45). Catalysed by non-lysosomal glucosylceramidase: 111276772, 111276773, 111279931, 111307886, 111308562.

Other genes on the map:
- 111279983: prosaposin-like [K12382]
- 111307632: prosaposin-like [K12382]

Modules complete in this genome:
- Sphingosine biosynthesis (M00099)
- Sphingosine degradation (M00100)
- Ceramide biosynthesis (M00094)
